# Cellular respiration > tricarboxylic acid cycle > succinate dehydrogenase complex > components > component SDH5

Organism: Chenopodium quinoa
Source: MapMan bin assignment (MapMan store resource 546)

Genes assigned to this bin (2):
- aur62019554-ra
- aur62037877-ra

Identifier: 2.3.6.1.5
Parent bin: Cellular respiration > tricarboxylic acid cycle > succinate dehydrogenase complex > components
